# Protein homeostasis > protein quality control > mitochondrial Hsp70 chaperone system > chaperone (mtHsc70)

Organism: Physcomitrium patens
Source: MapMan bin assignment (MapMan store resource 542)

Genes assigned to this bin (4):
pp3c1_23200v3.1 pp3c1_23220v3.1 pp3c2_12150v3.1 pp3c2_12240v3.1

Identifier: 19.1.3.1
Parent bin: Protein homeostasis > protein quality control > mitochondrial Hsp70 chaperone system
